Organism: Elaeis guineensis
Source: MapMan bin assignment (PLAZA 5.0)

Genes assigned to this bin (7):
p5.00_sc00045_p0139, p5.00_sc00012_p0207, p5.00_sc00004_p0292, p5.00_sc01170_p0003, p5.00_sc00123_p0072, p5.00_sc00096_p0017, p5.00_sc00073_p0058

MapMan bin: Chromatin organisation > nucleosome remodeling > SWI/SNF chromatin remodeling complexes > core modules > component SWI3
Identifier: 12.4.1.1.2
Parent bin: Chromatin organisation > nucleosome remodeling > SWI/SNF chromatin remodeling complexes > core modules
